L-phenylalanine biosynthesis in Tritonibacter litoralis

Class: Amino-acid biosynthesis. Proteins placed by automatic annotation (unreviewed entries).

Sub-pathway: phenylpyruvate from prephenate
Step 1 of 1: prephenate dehydratase (EC 4.2.1.51). Genes: GFB49_11930 (A0A843YDN5)
  prephenate + H(+) = 3-phenylpyruvate + CO2 + H2O [RHEA:21648]
